Phosphatidylserine biosynthesis in Pomacea canaliculata

Class: Phospholipid metabolism. Proteins placed by automatic annotation (unreviewed entries).

Member: L-serine-phosphatidylethanolamine phosphatidyltransferase (EC 2.7.8.29). Genes: C0Q70_07904 (A0A2T7PGA5)
  a 1,2-diacyl-sn-glycero-3-phosphoethanolamine + L-serine = a 1,2-diacyl-sn-glycero-3-phospho-L-serine + ethanolamine [RHEA:27606]
Member: L-serine-phosphatidylethanolamine phosphatidyltransferase (EC 2.7.8.29). Genes: C0Q70_04563 (A0A2T7PIU9)
  a 1,2-diacyl-sn-glycero-3-phosphoethanolamine + L-serine = a 1,2-diacyl-sn-glycero-3-phospho-L-serine + ethanolamine [RHEA:27606]
  1-octadecanoyl-2-(9Z-octadecenoyl)-sn-glycero-3-phosphoethanolamine + L-serine = 1-octadecanoyl-2-(9Z-octadecenoyl)-sn-glycero-3-phospho-L-serine + ethanolamine [RHEA:40795]
  1-(1Z-octadecenyl)-2-(4Z,7Z,10Z,13Z,16Z,19Z-docosahexaenoyl)-sn-glycero-3-phosphoethanolamine + L-serine = 1-(1Z-octadecenyl)-2-(4Z,7Z,10Z,13Z,16Z,19Z-docosahexaenoyl)-sn-glycero-3-phospho-L-serine + ethanolamine [RHEA:41496]
  1-(1Z-octadecenyl)-2-(5Z,8Z,11Z,14Z- eicosatetraenoyl)-sn-glycero-3-phosphoethanolamine + L-serine = 1-(1Z-octadecenyl)-2-(5Z,8Z,11Z,14Z-eicosatetraenoyl)-sn-glycero-3-phospho-L-serine + ethanolamine [RHEA:41604]
  1-(1Z-octadecenyl)-2-(9Z-octadecenoyl)-sn-glycero-3-phosphoethanolamine + L-serine = 1-(1Z-octadecenyl)-2-(9Z-octadecenoyl)-sn-glycero-3-phospho-L-serine + ethanolamine [RHEA:41600]
  1-hexadecanoyl-2-(4Z,7Z,10Z,13Z,16Z,19Z-docosahexaenoyl)-sn-glycero-3-phosphoethanolamine + L-serine = 1-hexadecanoyl-2-(4Z,7Z,10Z,13Z,16Z,19Z-docosahexaenoyl)-sn-glycero-3-phosphoserine + ethanolamine [RHEA:41488]
  1-octadecanoyl-2-(5Z,8Z,11Z,14Z)-eicosatetraenoyl-sn-glycero-3-phosphoethanolamine + L-serine = 1-octadecanoyl-2-(5Z,8Z,11Z,14Z)-eicosatetraenoyl-sn-glycero-3-phosphoserine + ethanolamine [RHEA:41500]
  1-octadecanoyl-2-(4Z,7Z,10Z,13Z,16Z,19Z-docosahexaenoyl)-sn-glycero-3-phosphoethanolamine + L-serine = 1-octadecanoyl-2-(4Z,7Z,10Z,13Z,16Z,19Z-docosahexaenoyl)-sn-glycero-3-phosphoserine + ethanolamine [RHEA:41492]
  1-hexadecanoyl-2-(9Z-octadecenoyl)-sn-glycero-3-phosphoethanolamine + L-serine = 1-hexadecanoyl-2-(9Z-octadecenoyl)-sn-glycero-3-phospho-L-serine + ethanolamine [RHEA:41484]
